Organism: Paenisporosarcina cavernae K2R23-3, genome GCF_003595195.1 (Bacilli); 1 of 2 orthologous groups of one pathway present.

- AsnB, Asparagine synthetase B (glutamine-hydrolyzing) (COG0367; EC 6.3.5.4): D3873_RS10885 (WP_119884044.1, 615 aa)
  L-aspartate + L-glutamine + ATP + H2O = L-asparagine + L-glutamate + AMP + diphosphate + H(+)
Not found in this genome: AsnA (COG2502)

Pathway or system: Asparagine biosynthesis.
